Carbohydrate-active enzymes of one genome, by CAZy family (locus or protein name [GenBank protein]).
Glycoside Hydrolases (GH) in 25 proteins; GlycosylTransferases (GT) in 35 proteins; Carbohydrate Esterases (CE) in 2 proteins; Carbohydrate-Binding Modules (CBM) in 12 proteins

GH1
  KQH73_09530 [XTB24507.1]
  KQH73_03385 (LacG) [XTB25462.1]
  KQH73_09455 [XTB24492.1]
GH3
  KQH73_06325 [XTB23881.1]
GH8
  KQH73_10565 [XTB24703.1]
GH13
  KQH73_06520 [XTB23920.1]
  KQH73_03135 (TreC) [XTB25413.1]
GH23
  KQH73_05980 [XTB23813.1]
GH25
  KQH73_07235 [XTB24061.1]
  KQH73_04210 [XTB25614.1]
GH32
  KQH73_09185 [XTB24442.1]
GH35
  KQH73_10080 [XTB24612.1]
  KQH73_00355 [XTB24908.1]
GH36
  KQH73_09365 [XTB24475.1]
GH70
  KQH73_08435 [XTB24296.1]
GH73
  KQH73_11075 [XTB24786.1]
  KQH73_06175 [XTB23852.1]
GH77
  KQH73_00555 (MalQ) [XTB24946.1]
GT1
  KQH73_05150 [XTB25795.1]
GT2
  KQH73_04260 [XTB25623.1]
  KQH73_00755 [XTB24985.1]
  KQH73_05140 [XTB25793.1]
  KQH73_04295 [XTB25630.1]
  KQH73_10060 [XTB24608.1]
  KQH73_10570 [XTB24704.1]
  KQH73_07255 [XTB24065.1]
  KQH73_04255 [XTB25622.1]
  KQH73_04250 [XTB25621.1]
  KQH73_00760 (fragment) [XTB24986.1]
  KQH73_09335 [XTB24469.1]
GT2+GT4
  KQH73_04275 [XTB25626.1]
GT4
  KQH73_04285 [XTB25628.1]
  KQH73_03965 [XTB25565.1]
  KQH73_03960 [XTB25564.1]
  KQH73_07400 (GtfA) [XTB24092.1]
  KQH73_04290 [XTB25629.1]
GT5
  KQH73_07725 (GlgA) [XTB24154.1]
GT8
  KQH73_08005 (fragment) [XTB24210.1]
  KQH73_07395 (GtfB) [XTB24091.1]
GT8+GT8+GT101
  KQH73_07435 [XTB24099.1]
GT28
  KQH73_08260 [XTB24261.1]
GT35
  KQH73_07720 [XTB24153.1]
  KQH73_00560 (GlgP) [XTB24947.1]
GT51
  KQH73_00800 (Pbp2A) [XTB24994.1]
  KQH73_10600 (Pbp1B) [XTB24710.1]
  KQH73_02515 (Pbp1A) [XTB25306.1]
GT113
  KQH73_07430 [XTB24098.1]
GT119
  KQH73_04220 [XTB25616.1]
  KQH73_07160 [XTB24046.1]
GT131
  KQH73_00770 [XTB24988.1]
GTnc
  KQH73_04270 [XTB25625.1]
CE4
  KQH73_06725 [XTB23961.1]
CE9
  KQH73_02360 (NagA) [XTB25277.1]
CBM34+GH13
  KQH73_04565 [XTB25682.1]
CBM41+CBM41+CBM48+GH13
  KQH73_09195 [XTB24444.1]
CBM41+CBM48+GH13
  KQH73_04425 (PulA) [XTB25655.1]
CBM48+GH13
  KQH73_07740 (GlgB) [XTB24157.1]
CBM50
  KQH73_09925 [XTB24584.1]
  KQH73_00535 [XTB24942.1]
CBM50+GHnc
  KQH73_11370 (fragment) [XTB24842.1]
CBM66+GH32+CBM66
  KQH73_01750 [XTB25164.1]
CBM68+CBM48+GH13
  KQH73_00545 (PulA) [XTB24944.1]

Name of this entry: Streptococcus sanguinis SK1059R.